# Glycerolipid metabolism - Hydrogenimonas cancrithermarum
KEGG pathway hcj00561
Organism: Hydrogenimonas cancrithermarum (Prokaryotes > Bacteria > Campylobacterota > Hydrogenimonas)
The steps and any description are KEGG's general ones. This genome's genes are matched to them by orthology.
Class: Metabolism > Lipid metabolism

## Reactions
1-Acyl-sn-glycerol 3-phosphate => Phosphatidate. Phosphatidate + CoA <=> 1-Acyl-sn-glycerol 3-phosphate + Acyl-CoA (R02241, EC 2.3.1.51). Catalysed by 1-acyl-sn-glycerol-3-phosphate acyltransferase: plsC (HCR_03830).
Acyl phosphate + sn-Glycerol 3-phosphate => 1-Acyl-sn-glycerol 3-phosphate. Acyl phosphate + sn-Glycerol 3-phosphate <=> 1-Acyl-sn-glycerol 3-phosphate + Orthophosphate (R12241, EC 2.3.1.275). Catalysed by acyl phosphate:glycerol-3-phosphate acyltransferase: plsY (HCR_08680).
1,2-Diacyl-sn-glycerol => Phosphatidate. ATP + 1,2-Diacyl-sn-glycerol <=> ADP + Phosphatidate (R02240, EC 2.7.1.107). Catalysed by diacylglycerol kinase (ATP): HCR_01950.
Acyl-[acyl-carrier protein] => Acyl phosphate. Acyl-[acyl-carrier protein] + Orthophosphate <=> Acyl phosphate + Acyl-carrier protein (R12240, EC 2.3.1.274). Catalysed by phosphate acyltransferase: plsX (HCR_08830).
